# Secondary metabolism > terpenoids > isoprenyl diphosphate biosynthesis > farnesyl diphosphate synthase

Organism: Salvia bowleyana
Source: MapMan bin assignment (PLAZA 5.0)

Genes assigned to this bin (2):
- SalBow8G5166
- SalBow8G3570

Identifier: 9.1.3.2
Parent bin: Secondary metabolism > terpenoids > isoprenyl diphosphate biosynthesis
